L-phenylalanine biosynthesis in Rhodamnia argentea

Class: Amino-acid biosynthesis. Proteins placed by automatic annotation (unreviewed entries).

Sub-pathway: L-phenylalanine from L-arogenate
Step 1 of 1: arogenate dehydratase (EC 4.2.1.91). Genes: LOC115735525 (A0A8B8NJJ2), LOC115738194 (A0A8B8NVN4)
  L-arogenate + H(+) = L-phenylalanine + CO2 + H2O [RHEA:12536]

Sub-pathway: phenylpyruvate from prephenate
Step 1 of 1: prephenate dehydratase (EC 4.2.1.51); arogenate dehydratase (EC 4.2.1.91). Genes: LOC115747558 (A0A8B8PXV3)
  prephenate + H(+) = 3-phenylpyruvate + CO2 + H2O [RHEA:21648]
  L-arogenate + H(+) = L-phenylalanine + CO2 + H2O [RHEA:12536]
